UMP biosynthesis via de novo pathway in Dokdonella fugitiva

Class: Pyrimidine metabolism. Proteins placed by automatic annotation (unreviewed entries).

Sub-pathway: (S)-dihydroorotate from bicarbonate
Step 1 of 3: carbamoyl-phosphate synthase (glutamine-hydrolyzing) (EC 6.3.5.5); glutaminase (EC 3.5.1.2). Genes: carA (EV148_105148, A0A4R2I7N8), carA (FHW12_000200, A0A839EWB5)
  hydrogencarbonate + L-glutamine + 2 ATP + H2O = carbamoyl phosphate + L-glutamate + 2 ADP + phosphate + 2 H(+) [RHEA:18633]
  L-glutamine + H2O = L-glutamate + NH4(+) [RHEA:15889]
Step 1 of 3: carbamoyl-phosphate synthase (glutamine-hydrolyzing) (EC 6.3.5.5); carbamoyl-phosphate synthase (ammonia) (EC 6.3.4.16). Genes: carB (EV148_105146, A0A4R2I7N7), carB (FHW12_000202, A0A839F1A0)
  hydrogencarbonate + L-glutamine + 2 ATP + H2O = carbamoyl phosphate + L-glutamate + 2 ADP + phosphate + 2 H(+) [RHEA:18633]
  hydrogencarbonate + NH4(+) + 2 ATP = carbamoyl phosphate + 2 ADP + phosphate + 2 H(+) [RHEA:18029]
Step 2 of 3: aspartate carbamoyltransferase (EC 2.1.3.2). Genes: pyrB (EV148_101141, A0A4R2IJ48), pyrB (FHW12_002706, A0A839F0K7)
  carbamoyl phosphate + L-aspartate = N-carbamoyl-L-aspartate + phosphate + H(+) [RHEA:20013]

Sub-pathway: orotate from (S)-dihydroorotate (quinone route)
Step 1 of 1: dihydroorotate dehydrogenase (quinone) (EC 1.3.5.2). Genes: pyrD (EV148_104191, A0A4R2IBK2), pyrD (FHW12_000642, A0A839F2K7)
  (S)-dihydroorotate + a quinone = orotate + a quinol [RHEA:30187]

Sub-pathway: UMP from orotate
Step 1 of 2: orotate phosphoribosyltransferase (EC 2.4.2.10). Genes: pyrE (EV148_101474, A0A4R2IK20), pyrE (FHW12_001957, A0A839EYM5)
  orotidine 5'-phosphate + diphosphate = orotate + 5-phospho-alpha-D-ribose 1-diphosphate [RHEA:10380]
Step 2 of 2: orotidine-5'-phosphate decarboxylase (EC 4.1.1.23). Genes: pyrF (EV148_101103, A0A4R2IEC5), pyrF (FHW12_002667, A0A839F8B9)
  orotidine 5'-phosphate + H(+) = UMP + CO2 [RHEA:11596]
